Pathway: Aminobenzoate degradation - Mycobacterium lentiflavum
KEGG pathway mlw00627
Organism: Mycobacterium lentiflavum (Prokaryotes > Bacteria > Actinomycetota > Mycobacterium)
The steps and any description are KEGG's general ones. This genome's genes are matched to them by orthology.
Class: Metabolism > Xenobiotics biodegradation and metabolism

Reactions
2,3-Dihydroxybenzoate => Catechol. 2,3-Dihydroxybenzoate <=> Catechol + CO2 (R00821, EC 4.1.1.46). Catalysed by 2,3-dihydroxybenzoate decarboxylase: MJO58_01235, MJO58_22445.
Anthranilate => Anthraniloyl-CoA. ATP + Anthranilate + CoA <=> AMP + Diphosphate + Anthraniloyl-CoA (R00982, EC 6.2.1.32). Catalysed by 2-aminobenzoate-CoA ligase: MJO58_22245.
Anthraniloyl-CoA => 2-Amino-5-oxocyclohex-1-enecarbonyl-CoA. Anthraniloyl-CoA + Oxygen + 2 NADH + 2 H+ <=> 2-Amino-5-oxocyclohex-1-enecarbonyl-CoA + H2O + 2 NAD+ (R03998, EC 1.14.13.40). Catalysed by anthraniloyl-CoA monooxygenase: MJO58_22250.
Anthraniloyl-CoA => 2-Amino-5-oxocyclohex-1-enecarbonyl-CoA. Anthraniloyl-CoA + Oxygen + 2 NADPH + 2 H+ <=> 2-Amino-5-oxocyclohex-1-enecarbonyl-CoA + H2O + 2 NADP+ (R03999, EC 1.14.13.40). Catalysed by anthraniloyl-CoA monooxygenase: MJO58_22250.
Benzoyl phosphate => Benzoate. Benzoyl phosphate + H2O <=> Benzoate + Orthophosphate (R01421, EC 3.6.1.7). Catalysed by acylphosphatase: MJO58_08880.
Crotonoyl-CoA => (S)-3-Hydroxybutanoyl-CoA. (S)-3-Hydroxybutanoyl-CoA <=> Crotonoyl-CoA + H2O (R03026, EC 4.2.1.17). Catalysed by enoyl-CoA hydratase: MJO58_11400, MJO58_19255, MJO58_21590.
Thiobenzamide => Thiobenzamide S-oxide. Thiobenzamide + Oxygen + NADPH + H+ <=> Thiobenzamide S-oxide + NADP+ + H2O (R07836, EC 1.14.13.-). Catalysed by monooxygenase: MJO58_27075.
Thiobenzamide S-oxide => Thiobenzamide S,S-dioxide. Thiobenzamide S-oxide + NADPH + H+ + Oxygen <=> Thiobenzamide S,S-dioxide + NADP+ + H2O (R07837, EC 1.14.13.-). Catalysed by monooxygenase: MJO58_27075.
Benzamide => Benzoate. Benzamide + H2O <=> Benzoate + Ammonia (R05590, EC 3.5.1.4). Catalysed by amidase: MJO58_09070, MJO58_18425, MJO58_20565, MJO58_23975.
